Organism: Gossypium hirsutum
Source: MapMan bin assignment (PLAZA 5.0)

Precursor Z (4):
Gohir.A08G008900, Gohir.A11G097200, Gohir.D08G018900, Gohir.D11G102000

Molybdopterin (9):
Gohir.1Z049437, Gohir.A01G052750, Gohir.A06G168000, Gohir.A07G118800, Gohir.A08G009100, Gohir.D05G373600, Gohir.D06G175400, Gohir.D07G123100, Gohir.D08G019100

Ion insertion (2):
Gohir.A05G076000, Gohir.D05G078700

Modification (2):
Gohir.A01G039700, Gohir.D01G027500

MapMan bin: Coenzyme metabolism > molybdenum cofactor biosynthesis
Identifier: 7.1
Parent bin: Coenzyme metabolism
Child terms with annotated genes: Coenzyme metabolism > molybdenum cofactor biosynthesis > precursor Z biosynthesis (4); Coenzyme metabolism > molybdenum cofactor biosynthesis > molybdopterin biosynthesis (9); Coenzyme metabolism > molybdenum cofactor biosynthesis > molybdenum ion insertion (2); Coenzyme metabolism > molybdenum cofactor biosynthesis > modification (2)
